beta-Lactam resistance - Hafnia alvei
KEGG pathway hav01501
Organism: Hafnia alvei (Prokaryotes > Bacteria > Enterobacteria > Hafnia)
Genes are placed on KEGG's reference pathway by orthology. The organism may not use every step.
Only part of this genome's gene assignments is listed here.
Class: Human Diseases > Drug resistance: antimicrobial

Interactions and regulation (reference wiring, genes placed by orthology):
  ampC inhibits beta-Lactam antibiotics.
  beta-Lactam antibiotics inhibits mrcA and AT03_16485 [acrB].
  beta-Lactam antibiotics indirectly activates ampG and oppB/oppD/AT03_10380 [oppA].
  oppB/oppD/AT03_10380 [oppA] indirectly activates AT03_10195 [nagZ].
  ampG indirectly activates AT03_10195 [nagZ].

Genes:
  AT03_10195: beta-hexosaminidase [K01207; EC 3.2.1.52]
  ampC (AT03_21090): beta-lactamase class C [K01467; EC 3.5.2.6]
  mrcA (AT03_20600): penicillin-binding protein 1A [K05366; EC 2.4.99.28, 3.4.16.4]
  ampG (AT03_16620): MFS transporter, PAT family, beta-lactamase induction signal transducer AmpG [K08218]
  AT03_10380: peptide ABC transporter substrate-binding protein [K15580]
  oppB (AT03_10155): oligopeptide transport system permease protein [K15581]
  oppD (AT03_10165): oligopeptide transport system ATP-binding protein [K15583]
  AT03_16485: multidrug transporter [K18138]
